Bile acid biosynthesis in Phyllostomus discolor

Class: Lipid metabolism. Proteins placed by automatic annotation (unreviewed entries).

Member: cholesterol 7alpha-monooxygenase (EC 1.14.14.23). Genes: LOC114514767 (A0A6J2NIS7)
  cholesterol + reduced [NADPH--hemoprotein reductase] + O2 = 7alpha-hydroxycholesterol + oxidized [NADPH--hemoprotein reductase] + H2O + H(+) [RHEA:21812]
